Organism: Schrenkiella parvula
Source: MapMan bin assignment (PLAZA 5.0)

Genes assigned to this bin (1):
- Sp6g29230

MapMan bin: Protein modification > lipidation > glycophosphatidylinositol (GPI) anchor addition > GPI pre-assembly > mannosyltransferase-III (PIG-B)
Identifier: 18.3.4.1.5
Parent bin: Protein modification > lipidation > glycophosphatidylinositol (GPI) anchor addition > GPI pre-assembly
